Organism: Aestuariirhabdus litorea. Proteins placed by automatic annotation (unreviewed entries).

Member: phosphatidylglycerol--prolipoprotein diacylglyceryl transferase (EC 2.5.1.145). Genes: lgt (D0544_14730, A0A3P3VK39)
  L-cysteinyl-[prolipoprotein] + a 1,2-diacyl-sn-glycero-3-phospho-(1'-sn-glycerol) = an S-1,2-diacyl-sn-glyceryl-L-cysteinyl-[prolipoprotein] + sn-glycerol 1-phosphate + H(+) [RHEA:56712]

Pathway: lipoprotein biosynthesis (diacylglyceryl transfer) (protein modification) in Aestuariirhabdus litorea.
